Pathway: Starch and sucrose metabolism - Bombus vosnesenskii (yellow-faced bumblebee)
KEGG pathway bvk00500
Organism: Bombus vosnesenskii (yellow-faced bumblebee) (Eukaryotes > Animals > Insects > Hymenoptera)
The steps and any description are KEGG's general ones. This genome's genes are matched to them by orthology.
Class: Metabolism > Carbohydrate metabolism

Glycogen degradation, glycogen => glucose-6P (module M00855, complete in this genome)
1) Starch => D-Glucose 1-phosphate. Starch + Orthophosphate <=> Amylose + D-Glucose 1-phosphate (R02111, EC 2.4.1.1). Catalysed by glycogen phosphorylase: Glyp (117234120); glycogen debranching enzyme: 117232264.
2) D-Glucose 1-phosphate <=> D-Glucose 6-phosphate (R08639, EC 5.4.2.2). Catalysed by phosphoglucomutase: Pgm1 (117230652).

Glycogen biosynthesis, glucose-1P => glycogen/starch (module M00854, partly present)
1) D-Glucose 1-phosphate => UDP-glucose. UTP + D-Glucose 1-phosphate <=> Diphosphate + UDP-glucose (R00289, EC 2.7.7.9). Catalysed by UTP--glucose-1-phosphate uridylyltransferase: UGP (117236522).
2) UDP-glucose => Amylose. UDP-glucose + Amylose <=> UDP + Amylose (R00292, EC 2.4.1.11). Catalysed by glycogen synthase: GlyS (117241666).
3) From the substrate of step 1: D-Glucose 1-phosphate => ADP-glucose. Reaction R00948. No gene is listed for this step.
4) ADP-glucose => Amylose. Reaction R02421. No gene is listed for this step.
5) Amylose <=> Starch (R02110, EC 2.4.1.18). Catalysed by 1,4-alpha-glucan branching enzyme: AGBE (117242662).

Further reactions
D-Glucose => D-Glucose 6-phosphate. ATP + D-Glucose <=> ADP + D-Glucose 6-phosphate (R00299, EC 2.7.1.1). Catalysed by hexokinase: Hex-A (117230814), 117233698.
alpha,alpha-Trehalose => D-Glucose. alpha,alpha-Trehalose + H2O <=> 2 D-Glucose (R00010, EC 3.2.1.28). Catalysed by alpha,alpha-trehalase: 117242995.
D-Glucose 6-phosphate <=> D-Fructose 6-phosphate (R00771, EC 5.3.1.9). Catalysed by glucose-6-phosphate isomerase: Pgi (117234302).
UDP-glucose + D-Glucose 6-phosphate => alpha,alpha'-Trehalose 6-phosphate. UDP-glucose + alpha-D-Glucose 6-phosphate <=> UDP + alpha,alpha'-Trehalose 6-phosphate (R02737, EC 2.4.1.15). Catalysed by trehalose 6-phosphate synthase/phosphatase: Tps1 (117234349).
alpha,alpha'-Trehalose 6-phosphate => alpha,alpha-Trehalose. alpha,alpha'-Trehalose 6-phosphate + H2O <=> alpha,alpha-Trehalose + Orthophosphate (R02778, EC 3.1.3.12). Catalysed by trehalose 6-phosphate synthase/phosphatase: Tps1.
Cellulose => Cellodextrin. Cellulose + H2O <=> Cellulose + Cellodextrin (R11307, EC 3.2.1.4). Catalysed by endoglucanase: 117238740.
Cellodextrin <=> Cellobiose (R11308, EC 3.2.1.4). Catalysed by endoglucanase: 117238740.
Starch <=> Dextrin + Maltose (R02112, EC 3.2.1.1). Catalysed by alpha-amylase: 117233531.
Maltose => D-Glucose. Maltose + H2O <=> 2 D-Glucose (R00028, EC 3.2.1.20). Catalysed by alpha-glucosidase: Hbg3 (117233421), 117235298, 117235313, 117239768; lysosomal alpha-glucosidase: 117237021.
Maltodextrin => Maltose. Maltodextrin + H2O <=> Maltose (R11262, EC 3.2.1.1). Catalysed by alpha-amylase: 117233531.
Sucrose => D-Glucose + D-Fructose. Sucrose + H2O <=> D-Fructose + D-Glucose (R00801, EC 3.2.1.20). Catalysed by alpha-glucosidase: Hbg3, 117235298, 117235313, 117239768; lysosomal alpha-glucosidase: 117237021.
D-Fructose => D-Fructose 6-phosphate. ATP + D-Fructose <=> ADP + D-Fructose 6-phosphate (R00760, EC 2.7.1.1). Catalysed by hexokinase: Hex-A, 117233698.

Other genes on the map
Pgm2a (117238741): phosphoglucomutase-2 [K15779; EC 5.4.2.2, 5.4.2.7]

Modules complete in this genome
Glycogen degradation, glycogen => glucose-6P (M00855)
